Organism: Dinghuibacter silviterrae. Proteins placed by automatic annotation (unreviewed entries).

Other members. Genes: EDB95_2061 (A0A4R8DS27)

Pathway: purine nucleoside salvage (purine metabolism) in Dinghuibacter silviterrae.
